Pathway: Nucleotide excision repair - Marinomonas foliarum
KEGG pathway mfoi03420
Organism: Marinomonas foliarum (Prokaryotes > Bacteria > other Gammaproteobacteria > Marinomonas)
The steps and any description are KEGG's general ones. This genome's genes are matched to them by orthology.
Class: Genetic Information Processing > Replication and repair

[Genes]
* mfd (JSY38_02680): transcription-repair coupling factor [K03723; EC 5.6.2.4]
* uvrA (JSY38_08160): excinuclease ABC subunit UvrA [K03701]
* uvrB (JSY38_15110): excinuclease ABC subunit UvrB [K03702]
* uvrC (JSY38_14970): excinuclease ABC subunit UvrC [K03703]
* uvrD (JSY38_09060): DNA helicase II [K03657; EC 5.6.2.4]
* JSY38_17920: ATP-dependent helicase [K03657; EC 5.6.2.4]
* polA (JSY38_10320): DNA polymerase I [K02335; EC 2.7.7.7]
* ligA (JSY38_14410): NAD-dependent DNA ligase LigA [K01972; EC 6.5.1.2]
